Organism: Sphingorhabdus lacus. Proteins placed by automatic annotation (unreviewed entries).

Sub-pathway: (S)-malate from isocitrate
Step 2 of 2: malate synthase (EC 2.3.3.9). Genes: glcB (EUU25_00350, A0A6I6L158)
  glyoxylate + acetyl-CoA + H2O = (S)-malate + CoA + H(+) [RHEA:18181]

Pathway: glyoxylate cycle (carbohydrate metabolism) in Sphingorhabdus lacus.
